Organism: Thermobaculum terrenum ATCC BAA-798. Proteins placed by automatic annotation (unreviewed entries).

Other members. Genes: glgB (Tter_0327, D1CE93)

Pathway: glycogen biosynthesis (glycan biosynthesis) in Thermobaculum terrenum ATCC BAA-798.
